Organism: Ceratophyllum demersum
Source: MapMan bin assignment (PLAZA 5.0)

Genes assigned to this bin (2):
- CDE02G4428
- CDE04G3655

MapMan bin: Phytohormone action > abscisic acid > perception and signalling > receptor activities > cytoplasm-localized receptor complex > regulatory phosphatase component
Identifier: 11.1.2.1.1.2
Parent bin: Phytohormone action > abscisic acid > perception and signalling > receptor activities > cytoplasm-localized receptor complex
